One subsystem of AGORA2 Klebsiella pneumoniae CHS222, a genome-scale metabolic model of Klebsiella pneumoniae CHS222, version 2.01: 13 reactions and 13 genes.
Reactions are grouped by the subsystem they have in other AGORA2 strains.

1. Erythrose 4-phosphate dehydrogenase, EC 1.2.1.72
   D-Erythrose 4-phosphate + Water + Nicotinamide adenine dinucleotide <-> 4-Phospho-D-erythronate + 2 proton + Nicotinamide adenine dinucleotide - reduced  (cytoplasm)
   Genes: Klebsiella_pneumoniae_CHS222__.RAST.CDS.5395 or Klebsiella_pneumoniae_CHS222__.RAST.CDS.4802 or Klebsiella_pneumoniae_CHS222__.RAST.CDS.5153 or Klebsiella_pneumoniae_CHS222__.RAST.CDS.1853

2. Erythronate 4-phosphate (4per) dehydrogenase, EC 1.1.1.290
   4-Phospho-D-erythronate + Nicotinamide adenine dinucleotide <-> proton + Nicotinamide adenine dinucleotide - reduced + 2-Oxo-3-hydroxy-4-phosphobutanoate  (cytoplasm)
   Genes: Klebsiella_pneumoniae_CHS222__.RAST.CDS.1136

3. O-Phospho-4-hydroxy-L-threonine:2-oxoglutarate aminotransferase, EC 2.6.1.52
   L-glutamate + 2-Oxo-3-hydroxy-4-phosphobutanoate <-> 2-Oxoglutarate + O-Phospho-4-hydroxy-L-threonine  (cytoplasm)
   Genes: Klebsiella_pneumoniae_CHS222__.RAST.CDS.4550

4. 4-Hydroxy-L-threonine synthase, EC 4.2.3.1
   Water + O-Phospho-4-hydroxy-L-threonine -> 4-Hydroxy-L-threonine + hydrogenphosphate  (cytoplasm)
   Genes: Klebsiella_pneumoniae_CHS222__.RAST.CDS.3446

5. NAD-dependent threonine 4-phosphate dehydrogenase, EC 1.1.1.262
   Nicotinamide adenine dinucleotide + O-Phospho-4-hydroxy-L-threonine <-> 2-Amino-3-oxo-4-phosphonooxybutyrate + proton + Nicotinamide adenine dinucleotide - reduced  (cytoplasm)
   Genes: Klebsiella_pneumoniae_CHS222__.RAST.CDS.3493 or Klebsiella_pneumoniae_CHS222__.RAST.CDS.5307

6. pyridoxine 5-phosphate synthase, EC 2.6.99.2
   3-Amino-2-oxopropyl phosphate + 1-deoxy-D-xylulose 5-phosphate -> 2 Water + proton + Pyridoxine 5-phosphate + hydrogenphosphate  (cytoplasm)
   Genes: Klebsiella_pneumoniae_CHS222__.RAST.CDS.1369

7. Pyridoxine 5-Phosphate Oxidase, EC 1.4.3.5
   O2 + Pyridoxine 5-phosphate -> Hydrogen peroxide + Pyridoxal 5-phosphate  (cytoplasm)
   Genes: Klebsiella_pneumoniae_CHS222__.RAST.CDS.232

8. pyridoxine 5-phosphate oxidase (anaerboic, EC 1.4.3.5
   Nicotinamide adenine dinucleotide + Pyridoxine 5-phosphate -> proton + Nicotinamide adenine dinucleotide - reduced + Pyridoxal 5-phosphate  (cytoplasm)

9. Pyridoxine biosynthesis glutamine amidotransferase, EC 2.4.2.-
   Glyceraldehyde 3-phosphate + L-glutamine + D-ribulose 5-phosphate(2-) -> L-glutamate + 3 Water + proton + hydrogenphosphate + Pyridoxal 5-phosphate  (cytoplasm)

10. Pyridoxamine Kinase, EC 2.7.1.35
   ATP + Pyridoxamine -> ADP + proton + Pyridoxamine 5-phosphate  (cytoplasm)
   Genes: Klebsiella_pneumoniae_CHS222__.RAST.CDS.1190 or Klebsiella_pneumoniae_CHS222__.RAST.CDS.230

11. Pyridoxamine 5-Phosphate Oxidase, EC 1.4.3.5
   Water + O2 + Pyridoxamine 5-phosphate -> Hydrogen peroxide + Ammonium + Pyridoxal 5-phosphate  (cytoplasm)
   Genes: Klebsiella_pneumoniae_CHS222__.RAST.CDS.232

12. Pyridoxal Kinase, EC 2.7.1.35
   ATP + Pyridoxal -> ADP + proton + Pyridoxal 5-phosphate  (cytoplasm)
   Genes: Klebsiella_pneumoniae_CHS222__.RAST.CDS.230 or Klebsiella_pneumoniae_CHS222__.RAST.CDS.1190

13. Pyridoxine Kinase, EC 2.7.1.35
   ATP + Pyridoxine -> ADP + proton + Pyridoxine 5-phosphate  (cytoplasm)
   Genes: Klebsiella_pneumoniae_CHS222__.RAST.CDS.230 or Klebsiella_pneumoniae_CHS222__.RAST.CDS.1190

Genes: Klebsiella_pneumoniae_CHS222__.RAST.CDS.3446, Klebsiella_pneumoniae_CHS222__.RAST.CDS.5395, Klebsiella_pneumoniae_CHS222__.RAST.CDS.4802, Klebsiella_pneumoniae_CHS222__.RAST.CDS.5153, Klebsiella_pneumoniae_CHS222__.RAST.CDS.1853, Klebsiella_pneumoniae_CHS222__.RAST.CDS.4550, Klebsiella_pneumoniae_CHS222__.RAST.CDS.232, Klebsiella_pneumoniae_CHS222__.RAST.CDS.1369, Klebsiella_pneumoniae_CHS222__.RAST.CDS.1136, Klebsiella_pneumoniae_CHS222__.RAST.CDS.3493, Klebsiella_pneumoniae_CHS222__.RAST.CDS.5307, Klebsiella_pneumoniae_CHS222__.RAST.CDS.1190, Klebsiella_pneumoniae_CHS222__.RAST.CDS.230

Subsystem: Vitamin B6 metabolism